Organism: Coffea canephora
Source: PlantRegMap
Method: promoter scan with the factor's binding motif, no further support

Genes with the motif in their promoter (341):
Cc00_g00290 Cc00_g00750 Cc00_g01000 Cc00_g01120 Cc00_g01500 Cc00_g02850 Cc00_g02990 Cc00_g03720 Cc00_g03940 Cc00_g06050 Cc00_g06100 Cc00_g06190 Cc00_g07520 Cc00_g07530 Cc00_g08920 Cc00_g09340 Cc00_g11260 Cc00_g11270 Cc00_g12750 Cc00_g14120 Cc00_g14960 Cc00_g15630 Cc00_g15700 Cc00_g17400 Cc00_g17860
Cc00_g19530 Cc00_g19700 Cc00_g20070 Cc00_g20760 Cc00_g21150 Cc00_g21320 Cc00_g21910 Cc00_g22170 Cc00_g22280 Cc00_g22570 Cc00_g23590 Cc00_g23650 Cc00_g23680 Cc00_g23970 Cc00_g23980 Cc00_g24530 Cc00_g25240 Cc00_g26720 Cc00_g27240 Cc00_g27890 Cc00_g28770 Cc00_g28970 Cc00_g29220 Cc00_g29440 Cc00_g30250
Cc00_g30800 Cc00_g31640 Cc00_g31780 Cc00_g31830 Cc00_g32750 Cc00_g32930 Cc00_g34750 Cc00_g34860 Cc01_g00610 Cc01_g01290 Cc01_g02040 Cc01_g02250 Cc01_g02600 Cc01_g02920 Cc01_g03050 Cc01_g03240 Cc01_g03900 Cc01_g04280 Cc01_g07130 Cc01_g07370 Cc01_g07410 Cc01_g07560 Cc01_g07780 Cc01_g07960 Cc01_g08270
Cc01_g08730 Cc01_g09120 Cc01_g09660 Cc01_g11030 Cc01_g11480 Cc01_g11510 Cc01_g12480 Cc01_g13230 Cc01_g14180 Cc01_g14220 Cc01_g14510 Cc01_g14540 Cc01_g16260 Cc01_g17740 Cc01_g18430 Cc01_g18940 Cc01_g20990 Cc01_g21200 Cc02_g00710 Cc02_g02480 Cc02_g04350 Cc02_g04820 Cc02_g05710 Cc02_g09000 Cc02_g09450
Cc02_g09950 Cc02_g10220 Cc02_g10400 Cc02_g10570 Cc02_g12250 Cc02_g13180 Cc02_g13390 Cc02_g13580 Cc02_g15890 Cc02_g16370 Cc02_g18260 Cc02_g19470 Cc02_g21360 Cc02_g21880 Cc02_g21990 Cc02_g22140 Cc02_g22220 Cc02_g22600 Cc02_g22720 Cc02_g24070 Cc02_g24590 Cc02_g24620 Cc02_g25140 Cc02_g26560 Cc02_g27710
Cc02_g28040 Cc02_g28660 Cc02_g28690 Cc02_g28740 Cc02_g29190 Cc02_g29880 Cc02_g30460 Cc02_g31370 Cc02_g32910 Cc02_g33180 Cc02_g33600 Cc02_g34260 Cc02_g34380 Cc02_g35830 Cc02_g36060 Cc02_g36070 Cc02_g36110 Cc02_g36420 Cc02_g36650 Cc02_g38560 Cc02_g38750 Cc02_g39020 Cc03_g00450 Cc03_g03200 Cc03_g04520
Cc03_g04680 Cc03_g04730 Cc03_g04740 Cc03_g05370 Cc03_g07530 Cc03_g11380 Cc03_g12280 Cc03_g13280 Cc03_g13310 Cc03_g14880 Cc04_g00010 Cc04_g01090 Cc04_g01480 Cc04_g02320 Cc04_g02940 Cc04_g04410 Cc04_g05260 Cc04_g06170 Cc04_g07240 Cc04_g07660 Cc04_g07700 Cc04_g08510 Cc04_g08930 Cc04_g11240 Cc04_g12160
Cc04_g15360 Cc04_g15440 Cc04_g15640 Cc04_g16370 Cc04_g16500 Cc05_g00980 Cc05_g02220 Cc05_g02620 Cc05_g03040 Cc05_g03580 Cc05_g04760 Cc05_g05320 Cc05_g05520 Cc05_g06160 Cc05_g06790 Cc05_g08090 Cc05_g08710 Cc05_g08730 Cc05_g09340 Cc05_g10260 Cc05_g10510 Cc05_g11380 Cc05_g11480 Cc05_g12570 Cc05_g12630
Cc05_g13470 Cc05_g13750 Cc05_g14400 Cc05_g14440 Cc05_g14580 Cc05_g14980 Cc05_g16170 Cc06_g01170 Cc06_g03700 Cc06_g04740 Cc06_g06530 Cc06_g07040 Cc06_g09140 Cc06_g10080 Cc06_g11480 Cc06_g12330 Cc06_g12440 Cc06_g15610 Cc06_g16400 Cc06_g17000 Cc06_g20270 Cc06_g20580 Cc06_g20730 Cc06_g20850 Cc06_g21310
Cc06_g21320 Cc06_g22210 Cc06_g23160 Cc06_g23660 Cc07_g00220 Cc07_g02020 Cc07_g02480 Cc07_g02760 Cc07_g05700 Cc07_g06860 Cc07_g07500 Cc07_g08750 Cc07_g08860 Cc07_g10430 Cc07_g13290 Cc07_g15260 Cc07_g17670 Cc07_g18190 Cc07_g18670 Cc07_g20880 Cc07_g21120 Cc08_g00210 Cc08_g02130 Cc08_g02200 Cc08_g02270
Cc08_g02840 Cc08_g03800 Cc08_g05530 Cc08_g08110 Cc08_g08140 Cc08_g08660 Cc08_g09020 Cc08_g09150 Cc08_g09550 Cc08_g10920 Cc08_g11600 Cc08_g11930 Cc08_g12730 Cc08_g12780 Cc08_g12790 Cc08_g14660 Cc08_g14930 Cc08_g15520 Cc08_g15660 Cc08_g15680 Cc09_g00910 Cc09_g01280 Cc09_g01770 Cc09_g02370 Cc09_g02680
Cc09_g02910 Cc09_g05280 Cc09_g05570 Cc09_g06240 Cc09_g08430 Cc09_g09380 Cc09_g09390 Cc09_g09430 Cc09_g10330 Cc09_g10390 Cc10_g01370 Cc10_g01700 Cc10_g04070 Cc10_g04260 Cc10_g05350 Cc10_g05760 Cc10_g06000 Cc10_g06870 Cc10_g07230 Cc10_g07510 Cc10_g08580 Cc10_g10000 Cc10_g11040 Cc10_g11060 Cc10_g11240
Cc10_g11680 Cc10_g13500 Cc10_g13510 Cc10_g14860 Cc10_g15290 Cc10_g15440 Cc10_g15590 Cc11_g00370 Cc11_g02500 Cc11_g02510 Cc11_g03680 Cc11_g03700 Cc11_g03710 Cc11_g03720 Cc11_g03750 Cc11_g03840 Cc11_g04530 Cc11_g04900 Cc11_g04910 Cc11_g05150 Cc11_g06290 Cc11_g06860 Cc11_g07260 Cc11_g07620 Cc11_g08630
Cc11_g09280 Cc11_g09680 Cc11_g10260 Cc11_g10530 Cc11_g12390 Cc11_g12580 Cc11_g12640 Cc11_g13380 Cc11_g13540 Cc11_g13850 Cc11_g14140 Cc11_g16090 Cc11_g16490 Cc11_g17030 Cc11_g17140 Cc11_g17490

Regulon: Cc05_g07710 targets
